Steroid hormone biosynthesis in unclassified Lachnospiraceae (metagenomic species pangenome msp_1121)
Subsystem of Gut microbiome atlas model msp_1121, a genome-scale metabolic model of unclassified Lachnospiraceae (metagenomic species pangenome msp_1121). It holds 15 reactions.
The model file names no subsystems; reactions are grouped by the subsystem or pathway that their identifiers have in BiGG, VMH, KEGG or MetaCyc, so a group may be only a fragment of its pathway.

1. Testosterone:NAD+ oxidoreductase (rxn01336), EC 1.1.1.51, 1.1.1.63, 1.1.1.239
   NADH + H+ + Androstenedione => NAD + Testosterone  (cytosol)

2. Testosterone:NADP+ 17-oxidoreductase (rxn01338), EC 1.1.1.51, 1.1.1.64
   NADPH + H+ + Androstenedione => NADP + Testosterone  (cytosol)

3. Estrone 3-sulfate sulfohydrolase (rxn02798), EC 3.1.6.1
   H2O + Estrone 3-sulfate => Sulfate + H+ + Estrone  (cytosol)

4. Estradiol-17beta:NAD+ 17-oxidoreductase (rxn01692), EC 1.1.1.51, 1.1.1.62
   NADH + H+ + Estrone => NAD + Estradiol  (cytosol)

5. Estradiol-17beta:NADP+ 17-oxidoreductase (rxn01693), EC 1.1.1.51, 1.1.1.62
   NADPH + H+ + Estrone => NADP + Estradiol  (cytosol)

6. rxn03258, EC 2.1.1.6
   S-Adenosyl-L-methionine + 2-Hydroxyestrone => S-Adenosyl-homocysteine + H+ + 2-Methoxyestrone  (cytosol)

7. rxn03260, EC 2.1.1.-
   S-Adenosyl-L-methionine + 2-OH-Estradiol => S-Adenosyl-homocysteine + H+ + 2-Methoxyestradiol-17beta  (cytosol)

8. Cortolone:NAD+ oxidoreductase (rxn03301), EC 1.1.1.53
   NADH + H+ + Urocortisone => NAD + Cortolone  (cytosol)

9. Cortol:NAD+ oxidoreductase (rxn03304), EC 1.1.1.53
   NADH + H+ + Urocortisol => NAD + Cortol  (cytosol)

10. 3alpha,20alpha,21-Trihydroxy-5beta-pregnane-11-one:NAD+ (rxn03313), EC 1.1.1.53
   NADH + H+ + 5beta-Pregnane-3alpha,21-diol-11,20-dione => NAD + 3alpha,20alpha,21-Trihydroxy-5beta-pregnane-11-one  (cytosol)

11. Pregnanediol:NAD+ oxidoreductase (rxn03316), EC 1.1.1.53
   NADH + H+ + 3alpha-Hydroxy-5beta-pregnane-20-one => NAD + Diol  (cytosol)

12. Estriol:NAD+ 17-oxidoreductase (rxn03200), EC 1.1.1.62
   NADH + H+ + 16alpha-Hydroxyestrone => NAD + Estriol  (cytosol)

13. Estriol:NADP+ 17-oxidoreductase (rxn03201), EC 1.1.1.62
   NADP + Estriol <=> NADPH + H+ + 16alpha-Hydroxyestrone  (cytosol)

14. 11beta,17beta-dihydroxy-4-androsten-3-one:NAD+ 17-oxidoreductase (rxn14007), EC 1.1.1.62
   NADH + H+ + 4-Androsten-11beta-ol-3,17-dione => NAD + 11beta-Hydroxytestosterone  (cytosol)

15. 11beta,17beta-dihydroxy-4-androsten-3-one:NADP+ 17-oxidoreductase (rxn14276), EC 1.1.1.62
   NADP + 11beta-Hydroxytestosterone <=> NADPH + H+ + 4-Androsten-11beta-ol-3,17-dione  (cytosol)